A KEGG organism pathway
Organism: Robiginitalea rubriflava IMCC43444
The steps and any description are KEGG's general ones. This genome's genes are matched to them by orthology.
Only part of this genome's gene assignments is listed here.

Reactions
  Orotate + 5-Phospho-alpha-D-ribose 1-diphosphate <=> Orotidine 5'-phosphate. Orotidine 5'-phosphate + Diphosphate <=> Orotate + 5-Phospho-alpha-D-ribose 1-diphosphate (R01870, EC 2.4.2.10). Catalysed by orotate phosphoribosyltransferase: pyrE (ACT6NU_01830).
  Uridine => UMP. ATP + Uridine <=> ADP + UMP (R00964, EC 2.7.1.48). Catalysed by uridine kinase: udk (ACT6NU_01125).
  Uridine => UMP. UTP + Uridine <=> UDP + UMP (R00967). Catalysed by uridine kinase: udk.
  Uridine => UMP. GTP + Uridine <=> GDP + UMP (R00968, EC 2.7.1.48). Catalysed by uridine kinase: udk.
  Uridine => UMP. ITP + Uridine <=> IDP + UMP (R00970). Catalysed by uridine kinase: udk.
  Uridine => UMP. dGTP + Uridine <=> dGDP + UMP (R01880). Catalysed by uridine kinase: udk.
  Uridine => UMP. dTTP + Uridine <=> dTDP + UMP (R02097). Catalysed by uridine kinase: udk.
  Uridine => UMP. dCTP + Uridine <=> dCDP + UMP (R02327). Catalysed by uridine kinase: udk.
  Uridine => UMP. dUTP + Uridine <=> dUDP + UMP (R02332). Catalysed by uridine kinase: udk.
  Cytidine => CMP. ATP + Cytidine <=> ADP + CMP (R00513, EC 2.7.1.48). Catalysed by uridine kinase: udk.
  Cytidine => CMP. UTP + Cytidine <=> UDP + CMP (R00516). Catalysed by uridine kinase: udk.
  Cytidine => CMP. GTP + Cytidine <=> GDP + CMP (R00517, EC 2.7.1.48). Catalysed by uridine kinase: udk.
  Cytidine => CMP. dATP + Cytidine <=> dADP + CMP (R01548). Catalysed by uridine kinase: udk.
  Cytidine => CMP. dGTP + Cytidine <=> dGDP + CMP (R02091). Catalysed by uridine kinase: udk.
  Cytidine => CMP. dCTP + Cytidine <=> dCDP + CMP (R02371). Catalysed by uridine kinase: udk.
  Cytidine => CMP. dUTP + Cytidine <=> dUDP + CMP (R02372). Catalysed by uridine kinase: udk.

This pathway is Pyrimidine metabolism - Robiginitalea rubriflava IMCC43444.
KEGG pathway rrv00240
Class: Metabolism > Nucleotide metabolism
